Organism: Digitaria exilis
Source: MapMan bin assignment (PLAZA 5.0)

Genes assigned to this bin (2):
- Dexi8A01G0013800
- Dexi8B01G0012460

MapMan bin: RNA processing > organelle machinery > pre-mRNA splicing > plastidial RNA splicing > splicing factor (CFM3)
Identifier: 16.11.4.1.3
Parent bin: RNA processing > organelle machinery > pre-mRNA splicing > plastidial RNA splicing
